Protein biosynthesis > organelle machinery > mitochondrial ribosome > large ribosomal subunit proteome > component mtRPL7/L12
Pisum sativum, MapMan bin assignment (PLAZA 5.0)

Identifier: 17.7.1.1.8
Parent bin: Protein biosynthesis > organelle machinery > mitochondrial ribosome > large ribosomal subunit proteome

Genes assigned to this bin (5):
- Psat1g015120
- Psat1g164400
- Psat1g164640
- Psat3g150240
- Psat4g096320
